Organism: Leptomonas seymouri. Proteins placed by automatic annotation (unreviewed entries).

Other members. Genes: ABL78_2689 (A0A0N1I8V7)

Pathway: polypeptide chain elongation (protein biosynthesis) in Leptomonas seymouri.
